Heme O biosynthesis in Rheinheimera nanhaiensis E407-8

Class: Porphyrin-containing compound metabolism. Proteins placed by automatic annotation (unreviewed entries).

Sub-pathway: heme O from protoheme
Step 1 of 1: heme o synthase (EC 2.5.1.141). Genes: cyoE (RNAN_1659, I1DXA1), cyoE (RNAN_2518, I1DZN4)
  heme b + (2E,6E)-farnesyl diphosphate + H2O = Fe(II)-heme o + diphosphate [RHEA:28070]
